Organism: Psittacicella melopsittaci. Proteins placed by automatic annotation (unreviewed entries).

Sub-pathway: L-threonine from L-aspartate
Step 1 of 5: aspartate kinase (EC 2.7.2.4). Genes: CJP74_03175 (A0A3A1YA48)
  L-aspartate + ATP = 4-phospho-L-aspartate + ADP [RHEA:23776]
Step 1 of 5: aspartate kinase (EC 2.7.2.4); homoserine dehydrogenase (EC 1.1.1.3). Genes: CJP74_01155 (A0A3A1YBP5)
  L-aspartate + ATP = 4-phospho-L-aspartate + ADP [RHEA:23776]
  L-homoserine + NAD(+) = L-aspartate 4-semialdehyde + NADH + H(+) [RHEA:15757]
  L-homoserine + NADP(+) = L-aspartate 4-semialdehyde + NADPH + H(+) [RHEA:15761]
Step 2 of 5: aspartate-semialdehyde dehydrogenase (EC 1.2.1.11). Genes: asd (CJP74_01225, A0A3A1Y8W8)
  L-aspartate 4-semialdehyde + phosphate + NADP(+) = 4-phospho-L-aspartate + NADPH + H(+) [RHEA:24284]
Step 4 of 5: homoserine kinase (EC 2.7.1.39). Genes: thrB (CJP74_01150, A0A3A1Y5T9)
  L-homoserine + ATP = O-phospho-L-homoserine + ADP + H(+) [RHEA:13985]
Step 5 of 5: threonine synthase (EC 4.2.3.1). Genes: CJP74_01145 (A0A3A1Y5U6)
  O-phospho-L-homoserine + H2O = L-threonine + phosphate [RHEA:10840]

Pathway: L-threonine biosynthesis (amino-acid biosynthesis) in Psittacicella melopsittaci.
